# Amino acid metabolism > biosynthesis > glutamate family > glutamate-derived amino acids > gamma-aminobutyrate (GABA)

Organism: Amborella trichopoda
Source: MapMan bin assignment (PLAZA 5.0)

Amino acid metabolism > biosynthesis > glutamate family > glutamate-derived amino acids > gamma-aminobutyrate (GABA) > glutamate decarboxylase (3):
- ATR0598G021
- ATR0598G257
- ATR0598G066

Identifier: 4.1.1.1.3
Parent bin: Amino acid metabolism > biosynthesis > glutamate family > glutamate-derived amino acids
Child terms with annotated genes: Amino acid metabolism > biosynthesis > glutamate family > glutamate-derived amino acids > gamma-aminobutyrate (GABA) > glutamate decarboxylase (3)
